CTP biosynthesis via de novo pathway in Acholeplasma oculi

Class: Pyrimidine metabolism. Proteins placed by automatic annotation (unreviewed entries).

Sub-pathway: UDP from UMP (UMPK route)
Step 1 of 1: UMP kinase (EC 2.7.4.22). Genes: pyrH (Aocu_03360, A0A061AAI9)
  UMP + ATP = UDP + ADP [RHEA:24400]

Sub-pathway: CTP from UDP
Step 2 of 2: CTP synthase (glutamine hydrolyzing) (EC 6.3.4.2). Genes: pyrG (Aocu_14480, A0A061AIQ7)
  UTP + L-glutamine + ATP + H2O = CTP + L-glutamate + ADP + phosphate + 2 H(+) [RHEA:26426]
  UTP + NH4(+) + ATP = CTP + ADP + phosphate + 2 H(+) [RHEA:16597]
  L-glutamine + H2O = L-glutamate + NH4(+) [RHEA:15889]
